Glycerophospholipid metabolism in Lachnoanaerobaculum gingivalis

Class: Membrane lipid metabolism. Proteins placed by automatic annotation (unreviewed entries).

Member: glycerol-3-phosphate dehydrogenase [NAD(P)(+)] (EC 1.1.1.94); glycerol-3-phosphate dehydrogenase (NAD(+)) (EC 1.1.1.8). Genes: gpsA (EHV10_06470, A0A3P3QYJ2)
  sn-glycerol 3-phosphate + NAD(+) = dihydroxyacetone phosphate + NADH + H(+) [RHEA:11092]
  sn-glycerol 3-phosphate + NADP(+) = dihydroxyacetone phosphate + NADPH + H(+) [RHEA:11096]
